Alanine, aspartate and glutamate metabolism - Thermanaerosceptrum fracticalcis
KEGG pathway tfr00250
Organism: Thermanaerosceptrum fracticalcis (Prokaryotes > Bacteria > Clostridia > Thermanaerosceptrum)
Derived from the reference map by orthology, which does not show that the pathway is active here.
Class: Metabolism > Amino acid metabolism

[Reactions]
* L-Glutamate <=> Ammonia + 2-Oxoglutarate. L-Glutamate + NAD+ + H2O <=> 2-Oxoglutarate + Ammonia + NADH + H+ (R00243, EC 1.4.1.2, 1.4.1.3). Catalysed by glutamate dehydrogenase: BR63_07835; glutamate dehydrogenase (NAD(P)+): BR63_18930.
* L-Glutamate <=> Ammonia + 2-Oxoglutarate. L-Glutamate + NADP+ + H2O <=> 2-Oxoglutarate + Ammonia + NADPH + H+ (R00248, EC 1.4.1.13, 1.4.1.3). Catalysed by glutamate dehydrogenase (NAD(P)+): BR63_18930; glutamate synthase (NADPH) small chain: gltA (BR63_03920).
* L-Glutamine + 2-Oxoglutarate => L-Glutamate. 2 L-Glutamate + NADP+ <=> L-Glutamine + 2-Oxoglutarate + NADPH + H+ (R00114, EC 1.4.1.13). Catalysed by glutamate synthase (NADPH) small chain: gltA.
* L-Glutamate => L-Glutamine. ATP + L-Glutamate + Ammonia <=> ADP + Orthophosphate + L-Glutamine (R00253, EC 6.3.1.2). Catalysed by glutamine synthetase: glnA (BR63_01170), glnA (BR63_01185), BR63_17620.
* L-Glutamine => Ammonia + L-Glutamate. L-Glutamine + H2O <=> L-Glutamate + Ammonia (R00256, EC 3.5.1.2, 6.3.5.5). Catalysed by carbamoyl-phosphate synthase large subunit: carB (BR63_08370), carB (BR63_15105); carbamoyl-phosphate synthase small subunit: carA (BR63_08375), carA (BR63_15100); phosphoribosylformylglycinamidine synthase subunit PurQ / glutaminase: purQ (BR63_09460).
* L-Glutamine => Carbamoyl phosphate. 2 ATP + L-Glutamine + HCO3- + H2O <=> 2 ADP + Orthophosphate + L-Glutamate + Carbamoyl phosphate (R00575, EC 6.3.5.5). Catalysed by carbamoyl-phosphate synthase large subunit: carB; carbamoyl-phosphate synthase small subunit: carA.
* 2-Oxoglutaramate => 2-Oxoglutarate. 2-Oxoglutaramate + H2O <=> 2-Oxoglutarate + Ammonia (R00269, EC 3.5.1.3). Catalysed by omega-amidase: BR63_12240.
* L-Glutamine => D-Glucosamine 6-phosphate. L-Glutamine + D-Fructose 6-phosphate <=> L-Glutamate + D-Glucosamine 6-phosphate (R00768, EC 2.6.1.16). Catalysed by glutamine---fructose-6-phosphate transaminase (isomerizing): glmS (BR63_09425).
* L-Glutamine => 5-Phosphoribosylamine. 5-Phosphoribosylamine + Diphosphate + L-Glutamate <=> L-Glutamine + 5-Phospho-alpha-D-ribose 1-diphosphate + H2O (R01072, EC 2.4.2.14). Catalysed by amidophosphoribosyltransferase: BR63_09450.
* Pyruvate => L-Alanine. L-Alanine + NAD+ + H2O <=> Pyruvate + Ammonia + NADH + H+ (R00396, EC 1.4.1.1). Catalysed by alanine dehydrogenase: ald (BR63_06965).
* L-Alanine => Pyruvate. L-Alanine + Glyoxylate <=> Pyruvate + Glycine (R00369, EC 2.6.1.44). Catalysed by alanine-glyoxylate transaminase / serine-glyoxylate transaminase / serine-pyruvate transaminase: BR63_07000.
* 2-Oxosuccinamate => Oxaloacetate. 2-Oxosuccinamate + H2O <=> Oxaloacetate + Ammonia (R00348, EC 3.5.1.3). Catalysed by omega-amidase: BR63_12240.
* L-Aspartate => Oxaloacetate. L-Aspartate + H2O + Oxygen <=> Oxaloacetate + Ammonia + Hydrogen peroxide (R00357, EC 1.4.3.16). Catalysed by L-aspartate oxidase: nadB (BR63_09535).
* L-Aspartate => Fumarate. L-Aspartate <=> Fumarate + Ammonia (R00490, EC 4.3.1.1). Catalysed by aspartate ammonia-lyase: BR63_18285.
* L-Aspartate <=> D-Aspartate (R00491, EC 5.1.1.13). Catalysed by aspartate racemase: BR63_14040.
* L-Aspartate <=> L-Asparagine. ATP + L-Aspartate + L-Glutamine + H2O <=> AMP + Diphosphate + L-Asparagine + L-Glutamate (R00578, EC 6.3.5.4). Catalysed by asparagine synthase (glutamine-hydrolysing): asnB (BR63_00640).
* L-Aspartate => N6-(1,2-Dicarboxyethyl)-AMP. GTP + IMP + L-Aspartate <=> GDP + Orthophosphate + N6-(1,2-Dicarboxyethyl)-AMP (R01135, EC 6.3.4.4). Catalysed by adenylosuccinate synthase: BR63_12955.
* N6-(1,2-Dicarboxyethyl)-AMP => Fumarate. N6-(1,2-Dicarboxyethyl)-AMP <=> Fumarate + AMP (R01083, EC 4.3.2.2). Catalysed by adenylosuccinate lyase: BR63_09475, BR63_15925.
* L-Aspartate => N-Carbamoyl-L-aspartate. Carbamoyl phosphate + L-Aspartate <=> Orthophosphate + N-Carbamoyl-L-aspartate (R01397, EC 2.1.3.2). Catalysed by aspartate carbamoyltransferase catalytic subunit: BR63_08385.
* L-Aspartate => N-(L-Arginino)succinate. ATP + L-Citrulline + L-Aspartate <=> AMP + Diphosphate + N-(L-Arginino)succinate (R01954, EC 6.3.4.5). Catalysed by argininosuccinate synthase: BR63_15125.
* N-(L-Arginino)succinate => Fumarate. N-(L-Arginino)succinate <=> Fumarate + L-Arginine (R01086, EC 4.3.2.1). Catalysed by argininosuccinate lyase: argH (BR63_15130).
